# Secondary metabolism > betaines > glycinebetaine biosynthesis

Organism: Carpinus fangiana
Source: MapMan bin assignment (PLAZA 5.0)

Secondary metabolism > betaines > glycinebetaine biosynthesis > choline monooxygenase (1):
- Cfa013469

Secondary metabolism > betaines > glycinebetaine biosynthesis > betaine-aldehyde dehydrogenase (1):
Cfa019065

Identifier: 9.3.1
Parent bin: Secondary metabolism > betaines
Child terms with annotated genes: Secondary metabolism > betaines > glycinebetaine biosynthesis > choline monooxygenase (1); Secondary metabolism > betaines > glycinebetaine biosynthesis > betaine-aldehyde dehydrogenase (1)
